L-threonine degradation via oxydo-reductase pathway in Aquitalea magnusonii

Class: Amino-acid degradation. Proteins placed by automatic annotation (unreviewed entries).

Sub-pathway: glycine from L-threonine
Step 1 of 2: L-threonine 3-dehydrogenase (EC 1.1.1.103). Genes: tdh (DFR38_11538, A0A318J9X5), tdh (DLM_3012, A0A3G9GKP4)
  L-threonine + NAD(+) = (2S)-2-amino-3-oxobutanoate + NADH + H(+) [RHEA:13161]
Step 2 of 2: glycine C-acetyltransferase (EC 2.3.1.29). Genes: kbl (DFR38_11539, A0A318J9C4), kbl (DLM_3013, A0A3G9GIC8)
  glycine + acetyl-CoA = (2S)-2-amino-3-oxobutanoate + CoA [RHEA:20736]
